EMBL GEMs Pediococcus inopinatus DSM 20285, a genome-scale metabolic model of Pediococcus inopinatus DSM 20285: subsystems with one or two reactions
The model file names no subsystems; reactions are grouped by the subsystem or pathway that their identifiers have in BiGG, VMH, KEGG or MetaCyc, so a group may be only a fragment of its pathway.

- (S)-2-Acetolactate + H+ -> CO2 + R Acetoin in the cytosol. Acetolactate decarboxylase (EC 4.1.1.5), encoded by WP_056986590.1.
Subsystem: Carbohydrate Metabolism

- Acyl carrier protein + H2O -> Apoprotein + H+ + Pantetheine 4'-phosphate in the cytosol. [acyl-carrier-protein] phosphodiesterase (EC 3.1.4.14), encoded by WP_057775290.1.
Subsystem: Vitamins & Cofactor Biosynthesis

- Acetyl phosphate + H2O -> Acetate + H+ + Phosphate in the cytosol. Acylphosphatase (2) (EC 3.6.1.7), encoded by WP_057772506.1.
Subsystem: Pyruvate Met

- DAMP + DATP <-> 2 DADP in the cytosol. Adenylate kinase (d form), encoded by WP_057771893.1.
- ATP + H+ + Sulfate -> Adenosine 5'-phosphosulfate + Diphosphate in the cytosol. Sulfate adenylyltransferase (EC 2.7.7.4), encoded by WP_057772747.1.
Subsystem: Nucleotides

- D-Glyceraldehyde + H+ + NADPH -> Glycerol + NADP+ in the cytosol. Alcohol dehydrogenase  glycerol  NADP (EC 1.1.1.72), encoded by WP_057771967.1 or WP_057772714.1 or WP_057774293.1.
Subsystem: Glycerolipid metabolism

- Formaldehyde + H2O + NAD+ -> Formate + 2 H+ + NADH in the cytosol. Aldehyde dehydrogenase  formaldehyde  NAD (EC 1.2.1.46), encoded by WP_057773479.1.
Subsystem: Redox Metabolism

- Dihydroxyacetone phosphate -> Methylglyoxal + Phosphate in the cytosol. Methylglyoxal synthase (EC 4.2.3.3), encoded by WP_082623298.1 (can also be spontaneous).
- H+ + Methylglyoxal + NADPH -> Acetol + NADP+ in the cytosol. Aldose reductase (methylglyoxal) (EC 1.1.1.-), encoded by WP_057771720.1 or WP_057773208.1 or WP_057774494.1.
Subsystem: Methylglyoxal Metabolism

- 199 H2O + Amylose (n=300 repeat units, alpha-1,4-glc) -> 100 D-Glucose + 100 Maltose in the extracellular space. Amylose hydrolysis by alpha-1,4-amylase, encoded by WP_057773184.1.
Subsystem: Starch metabolism

- Beta-Alanine + Pyruvate <-> L-Alanine + Malonate semialdehyde in the cytosol. B alanine pyruvate aminotransferase (EC 2.6.1.18), no gene assigned.
Subsystem: beta-Alanine metabolism

- ATP [cytosol] + H2O [cytosol] + L-Arginine [extracellular space] -> ADP [cytosol] + L-Arginine [cytosol] + H+ [cytosol] + Phosphate [cytosol]. L-arginine transport via ABC system (EC 3.6.3.21), encoded by WP_057773621.1 and WP_057774655.1 and WP_057774660.1.
- ATP [cytosol] + H2O [cytosol] + L-Lysine [extracellular space] -> ADP [cytosol] + H+ [cytosol] + L-Lysine [cytosol] + Phosphate [cytosol]. L-lysine transport via ABC system (EC 3.6.3.21), encoded by WP_057771837.1.
Subsystem: ATP-driven transport

- L-Arginine + H2O -> Ornithine + Urea in the cytosol. Arginase (EC 3.5.3.1), no gene assigned.
Subsystem: Urea cycle/amino group metabolism

- ATP + CoA + 4 H+ + Benzoate -> AMP + Diphosphate + Benzoyl-CoA in the cytosol. Benzoate CoA ligase (EC 6.2.1.25), no gene assigned.
- CoA + 4 H+ + O-Succinylbenzoyl-CoA <-> Succinyl-CoA + Benzoyl-CoA in the cytosol. Benzoylsuccinyl-CoA thiolase, no gene assigned.
Subsystem: Aromatic Compound degradation

- H2O + Choline sulfate -> Choline + H+ + Sulfate in the cytosol. CHOLINE-SULFATASE-RXN (EC 3.1.6.6), no gene assigned.
Subsystem: Alternate Carbon and Nitrogen source, Amines and Polyamines Metabolism

- H+ [extracellular space] + Chorismate [extracellular space] <-> Chorismate [cytosol] + H+ [cytosol]. Chorismate transport inout via proton symport, no gene assigned.
Subsystem: Secondary transporters

- D-Alanine + H2O + O2 -> Hydrogen peroxide + Ammonium + Pyruvate in the cytosol. D amino acid oxidase (EC 1.4.3.3), encoded by WP_057772982.1.
Subsystem: Other Amino Acid Metabolism

- Dihydroneopterin -> Glycolaldehyde + 2 Amino 4 hydroxy 6 hydroxymethyl 7 8 dihydropteridine in the cytosol. Dihydroneopterin aldolase, encoded by WP_057772659.1 or WP_082623238.1.
- Chorismate + Ammonium -> 4-amino-4-deoxychorismate + H2O in the cytosol. PABB (EC 2.6.1.85), no gene assigned.
Subsystem: Folate biosynthesis

- ATP + CoA + Tetradecanoate (n-C14:0) -> AMP + Diphosphate + Tetradecanoyl-CoA (n-C14:0CoA) in the cytosol. Fatty acid  CoA ligase  tetradecanoate, encoded by WP_057775329.1.
Subsystem: Fatty Acid Degradation

- D-Fructose 1-phosphate <-> Dihydroxyacetone phosphate + D-Glyceraldehyde in the cytosol. D Fructose 1 phosphate D glyceraldehyde 3 phosphate lyase (EC 4.1.2.13), encoded by WP_057772286.1.
- NAD+ + D-Sorbitol -> D-Fructose + H+ + NADH in the cytosol. D sorbitol dehydrogenase  D fructose producing (EC 1.1.1.15), encoded by WP_057773970.1.
Subsystem: Fructose and mannose metabolism

- Methanesulfonate + O2 + Flavin mononucleotide reduced -> Formaldehyde + FMN + H+ + H2O + Sulfite in the cytosol. FmnRD dependent monooxygenase  methanesulfonate, no gene assigned.
Subsystem: Phosphate and sulfur

- 2 Fe3+ [extracellular space] + Ubiquinol [cytosol] -> 2 Fe2+ [extracellular space] + 2 H+ [extracellular space] + Ubiquinone [cytosol]. Quinon:iron(III) oxidoreductase, no gene assigned.
- FADH2 + 2 NAD+ + Ferredoxin (reduced form 4:2) <-> FAD + 2 NADH + Ferredoxin (oxidized form 4:2) in the cytosol. NAD:FAD oxidoreductase, no gene assigned.
Subsystem: Energy Metabolism

- FMN + H+ + NADPH -> NADP+ + Flavin mononucleotide reduced in the cytosol. FMN reductase  NADPH dependent, encoded by WP_057775507.1.
Subsystem: Membrane bioenergetics

- ATP + L-Glutamate + Ammonium -> ADP + L-Glutamine + H+ + Phosphate in the cytosol. Glutamine synthetase (EC 6.3.1.2), encoded by WP_057772544.1.
- 2-Oxoglutarate + L-Glutamine + H+ + NADH -> 2 L-Glutamate + NAD+ in the cytosol. Glutamate synthase  NADH2 (EC 1.4.1.14), no gene assigned.
Subsystem: Glutamate metabolism

- 4-Aminobutanoate [cytosol] + L-Glutamate [extracellular space] <-> L-Glutamate [cytosol] + 4-Aminobutanoate [extracellular space]. 4-aminobutyrate/glutamate antiport, no gene assigned.
Subsystem: Putative Transporters

- ATP + (R)-Glycerate -> 3-Phospho-D-glycerate + ADP + H+ in the cytosol. Glycerate kinase (EC 2.7.1.31), encoded by WP_082623216.1.
Subsystem: Glyoxylate Metabolism

- 1124 H2O + Glycogen (n=1500 repeat units) (glc alpha 1,4/6 glc) -> 750 D-Glucose + 375 Maltose in the extracellular space. Glycogen hydrolysis by samylases, encoded by WP_057773184.1.
Subsystem: Glycogen Metabolism

- 2 Reduced glutathione + Hydrogen peroxide -> Oxidized glutathione + 2 H2O in the cytosol. Glutathione peridoxase (EC 1.11.1.9), encoded by WP_082623318.1.
Subsystem: Glutathione metabolism

- D-Glucose 6-phosphate -> 1D-myo-Inositol 1-phosphate in the cytosol. Myo Inositol 1 phosphate synthase (EC 5.5.1.4), no gene assigned.
Subsystem: Inositol phosphate metabolism

- CoA + Malonate semialdehyde + NAD+ -> Acetyl-CoA + CO2 + NADH in the cytosol. Methylmalonate-semialdehyde dehydrogenase (malonic semialdehyde) (EC 1.2.1.27), no gene assigned.
Subsystem: Inositol Metabolism

- 3 H2O + 3 NADP+ + Methanethiol <-> 4 H+ + Methanesulfonate + 3 NADPH in the cytosol. Metanesulfonate reductase  NADPH2 (EC 1.8.2.2), no gene assigned.
- 2 Reduced glutathione + Thiosulfate <-> Oxidized glutathione + Hydrogen sulfide + Sulfite in the cytosol. Thiosulfate Reductase (EC 2.8.1.3), no gene assigned.
Subsystem: Sulfur metabolism

- H+ + 5,10-Methylenetetrahydrofolate + 2 NADH + Ferredoxin (oxidized form 4:2) <-> 5-Methyltetrahydrofolate + 2 NAD+ + Ferredoxin (reduced form 4:2) in the cytosol. 5,10-methylenetetrahydrofolate reductase (Ferredoxin) Electron bifurcating, no gene assigned.
Subsystem: Wood Ljungadhl Pathway

- H+ + Nicotinate + 5-Phospho-alpha-D-ribose 1-diphosphate -> Nicotinate D-ribonucleotide + Diphosphate in the cytosol. NAPRTase (EC 2.4.2.11), encoded by WP_057773552.1.
Subsystem: Nicotinate and nicotinamide metabolism

- ATP + H2O -> ADP + H+ + Phosphate in the cytosol. Nucleoside-triphosphatase (ATP) (EC 3.6.4.9), encoded by WP_057772062.1 or WP_057772608.1 or WP_057774348.1.
- ATP + H2O -> ADP + H+ + Phosphate in the cytosol. ATP maintenance requirement (EC 3.6.1.15, 3.6.1.3, 3.6.1.5), spontaneous (no gene).
Subsystem: Biomass and maintenance functions

- 3 Menaquinol 8 [cytosol] + 2 H+ [periplasm] + Nitrite [periplasm] -> 3 Menaquinone 8 [cytosol] + 2 H2O [periplasm] + Ammonium [periplasm]. Nitrite Reductase (Menaquinole-8, periplasm), no gene assigned.
Subsystem: Nitrogen metabolism

- Phenylacetic acid [extracellular space] <-> Phenylacetic acid [periplasm]. Phenylacetic acid transport via outer membrane porin, encoded by WP_057772698.1.
Subsystem: Aromatic Acid Breakdown

- ATP + Bicarbonate + Pyruvate -> ADP + H+ + Oxaloacetate + Phosphate in the cytosol. Pyruvate carboxylase (EC 6.4.1.1), encoded by WP_057773584.1.
- NAD+ + Dihydrolipoamide -> H+ + NADH + Lipoamide in the cytosol. Pyruvate dehydrogenase (dihydrolipoamide dehydrogenase) reversible (EC 1.8.1.4), encoded by WP_057774516.1.
Subsystem: TCA cycle

- H+ + Pyruvate + Lipoamide -> CO2 + S-Acetyldihydrolipoamide in the cytosol. Pyruvate dehydrogenase (lipoamide) (EC 1.2.4.1), encoded by WP_057774516.1.
- CoA + S-Acetyldihydrolipoamide <-> Acetyl-CoA + Dihydrolipoamide in the cytosol. Pyruvate dehydrogenase (dihydrolipoamide) reversible (EC 2.3.1.12), no gene assigned.
Subsystem: Gluconeogenesis

- D-4'-Phosphopantothenate + CTP + L-Cysteine -> N-((R)-4-Phosphopantothenoyl)-L-cysteine + CDP + H+ + Phosphate in the cytosol. Phosphopantothenate-cysteine ligase (EC 6.3.2.5), encoded by WP_082623233.1.
Subsystem: Vitamins and Cofactor Biosynthesis

- ATP + Alpha-D-Ribose 5-phosphate <-> AMP + H+ + 5-Phospho-alpha-D-ribose 1-diphosphate in the cytosol. Phosphoribosylpyrophosphate synthetase (EC 2.7.6.1), encoded by WP_057775189.1.
Subsystem: Histidine metabolism

- H+ [extracellular space] + Ribitol [extracellular space] -> H+ [cytosol] + Ribitol [cytosol]. Ribitol transport in via proton symporter, no gene assigned.
- NAD+ + Ribitol <-> H+ + NADH + D-Ribulose in the cytosol. Ribitol dehydrogenase (EC 1.1.1.56), no gene assigned.
Subsystem: Pentose and glucuronate interconversions

- H2O + Sucrose 6-phosphate -> Phosphate + Sucrose in the cytosol. Sucrose-phosphate phosphatase (EC 3.1.3.24), no gene assigned.
Subsystem: Glycogen and sucrose metabolism

- H2O + Thiamin -> 4-Amino-5-hydroxymethyl-2-methylpyrimidine + 4-Methyl-5-(2-hydroxyethyl)-thiazole + H+ in the cytosol. Thiaminase (EC 3.5.99.2), no gene assigned.
Subsystem: Thiamine metabolism

- 2-Oxoglutarate + L-Tryptophan <-> L-Glutamate + Indolepyruvate in the cytosol. Tryptophan transaminase (EC 2.6.1.27), encoded by WP_057774965.1.
Subsystem: Tryptophan metabolism

- H2O + UDP-N-acetyl-D-glucosamine -> N-Acetyl-D-mannosamine + H+ + UDP in the cytosol. UDP-N-acetyl-D-glucosamine 2-epimerase (Hydrolysis) (EC 5.1.3.7), encoded by WP_057774182.1.
Subsystem: Aminosugar metabolism